GDP-alpha-D-mannose biosynthesis in Drosophila hydei

Class: Nucleotide-sugar biosynthesis. Proteins placed by automatic annotation (unreviewed entries).

Sub-pathway: alpha-D-mannose 1-phosphate from D-fructose 6-phosphate
Step 1 of 2: mannose-6-phosphate isomerase (EC 5.3.1.8). Genes: LOC111602721 (A0A6J1M917)
  D-mannose 6-phosphate = D-fructose 6-phosphate [RHEA:12356]
Step 2 of 2: phosphomannomutase (EC 5.4.2.8). Genes: LOC111595102 (A0A6J1LFX0)
  alpha-D-mannose 1-phosphate = D-mannose 6-phosphate [RHEA:11140]

Not placed at a step:
Other members. Genes: LOC111595739 (A0A6J1LP54)
